Organism: Sakesphorus luctuosus. Proteins placed by automatic annotation (unreviewed entries).

Sub-pathway: glutaryl-CoA from L-lysine
Step 1 of 6: saccharopine dehydrogenase (NADP(+), L-lysine-forming) (EC 1.5.1.8); saccharopine dehydrogenase (NAD(+), L-glutamate-forming) (EC 1.5.1.9). Genes: Aass (SAKLUC_R12964, A0A7K8ZAB9)
  L-saccharopine + NADP(+) + H2O = L-lysine + 2-oxoglutarate + NADPH + H(+) [RHEA:19373]
  L-saccharopine + NAD(+) + H2O = (S)-2-amino-6-oxohexanoate + L-glutamate + NADH + H(+) [RHEA:24520]

Not placed at a step:
Other members. Genes: Dlst (SAKLUC_R00360, A0A7K8Z008)

Pathway: L-lysine degradation via saccharopine pathway (amino-acid degradation) in Sakesphorus luctuosus.
